Organism: Rhizobium giardinii. Proteins placed by automatic annotation (unreviewed entries).

Sub-pathway: menaquinol from 1,4-dihydroxy-2-naphthoate
Step 2 of 2: demethylmenaquinone methyltransferase (EC 2.1.1.163); 2-methoxy-6-polyprenyl-1,4-benzoquinol methylase (EC 2.1.1.201). Genes: ubiE (GGD55_000150, A0A7W8U627)
  a 2-demethylmenaquinol + S-adenosyl-L-methionine = a menaquinol + S-adenosyl-L-homocysteine + H(+) [RHEA:42640]
  a 2-methoxy-6-(all-trans-polyprenyl)benzene-1,4-diol + S-adenosyl-L-methionine = a 5-methoxy-2-methyl-3-(all-trans-polyprenyl)benzene-1,4-diol + S-adenosyl-L-homocysteine + H(+) [RHEA:28286]

Pathway: menaquinone biosynthesis (quinol/quinone metabolism) in Rhizobium giardinii.
